Pyruvate fermentation to lactate in Cyanobacterium aponinum PCC 10605

Class: Fermentation. Proteins placed by automatic annotation (unreviewed entries).

Sub-pathway: (S)-lactate from pyruvate
Step 1 of 1: L-lactate dehydrogenase (EC 1.1.1.27). Genes: ldh (Cyan10605_1816, K9Z684)
  (S)-lactate + NAD(+) = pyruvate + NADH + H(+) [RHEA:23444]
